Riboflavin biosynthesis in Methylobacillus rhizosphaerae

Class: Cofactor biosynthesis. Proteins placed by automatic annotation (unreviewed entries).

Sub-pathway: 2-hydroxy-3-oxobutyl phosphate from D-ribulose 5-phosphate
Step 1 of 1: 3,4-dihydroxy-2-butanone-4-phosphate synthase (EC 4.1.99.12). Genes: ribB (SAMN05192560_0439, A0A238Y6W4)
  D-ribulose 5-phosphate = (2S)-2-hydroxy-3-oxobutyl phosphate + formate + H(+) [RHEA:18457]

Sub-pathway: 5-amino-6-(D-ribitylamino)uracil from GTP
Step 1 of 4: GTP cyclohydrolase II (EC 3.5.4.25). Genes: ribA (SAMN05192560_1311, A0A238ZL04)
  GTP + 4 H2O = 2,5-diamino-6-hydroxy-4-(5-phosphoribosylamino)-pyrimidine + formate + 2 phosphate + 3 H(+) [RHEA:23704]
Step 2 of 4: diaminohydroxyphosphoribosylaminopyrimidine deaminase (EC 3.5.4.26); 5-amino-6-(5-phosphoribosylamino)uracil reductase (EC 1.1.1.193). Genes: SAMN05192560_2034 (A0A239AN98)
  2,5-diamino-6-hydroxy-4-(5-phosphoribosylamino)-pyrimidine + H2O + H(+) = 5-amino-6-(5-phospho-D-ribosylamino)uracil + NH4(+) [RHEA:21868]
  5-amino-6-(5-phospho-D-ribitylamino)uracil + NADP(+) = 5-amino-6-(5-phospho-D-ribosylamino)uracil + NADPH + H(+) [RHEA:17845]

Sub-pathway: riboflavin from 2-hydroxy-3-oxobutyl phosphate and 5-amino-6-(D-ribitylamino)uracil
Step 1 of 2: 6,7-dimethyl-8-ribityllumazine synthase (EC 2.5.1.78). Genes: ribH (SAMN05192560_1565, A0A238ZZL4)
  (2S)-2-hydroxy-3-oxobutyl phosphate + 5-amino-6-(D-ribitylamino)uracil = 6,7-dimethyl-8-(1-D-ribityl)lumazine + phosphate + 2 H2O + H(+) [RHEA:26152]
